NAD(+) biosynthesis in Cytobacillus firmus

Class: Cofactor biosynthesis. Proteins placed by automatic annotation (unreviewed entries).

Sub-pathway: iminoaspartate from L-aspartate (dehydrogenase route)
Step 1 of 1: aspartate dehydrogenase (EC 1.4.1.21). Genes: nadX (DFO70_109161, A0A366JU11), nadX (DFO70_101484, A0A366K665)
  L-aspartate + NAD(+) + H2O = oxaloacetate + NH4(+) + NADH + H(+) [RHEA:11788]
  L-aspartate + NADP(+) + H2O = oxaloacetate + NH4(+) + NADPH + H(+) [RHEA:11784]

Sub-pathway: iminoaspartate from L-aspartate (oxidase route)
Step 1 of 1: L-aspartate oxidase (EC 1.4.3.16). Genes: DFO70_10995 (A0A366JQK8), DFO70_105235 (A0A366JWV3)
  L-aspartate + O2 = iminosuccinate + H2O2 [RHEA:25876]

Sub-pathway: nicotinate D-ribonucleotide from nicotinate
Step 1 of 1: nicotinate phosphoribosyltransferase (EC 6.3.4.21). Genes: DFO70_101201 (A0A366K3U6)
  5-phospho-alpha-D-ribose 1-diphosphate + nicotinate + ATP + H2O = nicotinate beta-D-ribonucleotide + ADP + phosphate + diphosphate [RHEA:36163]
Step 1 of 1: nicotinate phosphoribosyltransferase (EC 6.3.4.21); nicotinate-nucleotide diphosphorylase (carboxylating) (EC 2.4.2.19). Genes: DFO70_10545 (A0A366JY86)
  5-phospho-alpha-D-ribose 1-diphosphate + nicotinate + ATP + H2O = nicotinate beta-D-ribonucleotide + ADP + phosphate + diphosphate [RHEA:36163]
  nicotinate beta-D-ribonucleotide + CO2 + diphosphate = quinolinate + 5-phospho-alpha-D-ribose 1-diphosphate + 2 H(+) [RHEA:12733]

Sub-pathway: quinolinate from L-kynurenine
Step 2 of 3: kynureninase (EC 3.7.1.3). Genes: kynU (DFO70_10693, A0A366JUS3)
  3-hydroxy-L-kynurenine + H2O = 3-hydroxyanthranilate + L-alanine + H(+) [RHEA:25143]
  L-kynurenine + H2O = anthranilate + L-alanine + H(+) [RHEA:16813]

Sub-pathway: quinolinate from iminoaspartate
Step 1 of 1: quinolinate synthase (EC 2.5.1.72). Genes: nadA (DFO70_105237, A0A366JYF0)
  iminosuccinate + dihydroxyacetone phosphate = quinolinate + phosphate + 2 H2O + H(+) [RHEA:25888]

Sub-pathway: nicotinate D-ribonucleotide from quinolinate
Step 1 of 1: nicotinate-nucleotide diphosphorylase (carboxylating) (EC 2.4.2.19). Genes: DFO70_105236 (A0A366JWV2)
  nicotinate beta-D-ribonucleotide + CO2 + diphosphate = quinolinate + 5-phospho-alpha-D-ribose 1-diphosphate + 2 H(+) [RHEA:12733]

Sub-pathway: deamido-NAD(+) from nicotinate D-ribonucleotide
Step 1 of 1: nicotinate-nucleotide adenylyltransferase (EC 2.7.7.18). Genes: nadD (DFO70_105309, A0A366JX21)
  nicotinate beta-D-ribonucleotide + ATP + H(+) = deamido-NAD(+) + diphosphate [RHEA:22860]

Sub-pathway: NAD(+) from deamido-NAD(+) (ammonia route)
Step 1 of 1: NAD(+) synthase (EC 6.3.1.5). Genes: nadE (DFO70_101200, A0A366K3Z6)
  deamido-NAD(+) + NH4(+) + ATP = AMP + diphosphate + NAD(+) + H(+) [RHEA:21188]
